MapMan bin: Protein modification > glycosylation > N-linked glycosylation > dolichol-phosphate-linked oligosaccharide precursor assembly > alpha-1,2 glucosyltransferase (ALG10)
Species: Triticum turgidum
Database: MapMan bin assignment (PLAZA 5.0)
Identifier: 18.1.1.4.11
Parent bin: Protein modification > glycosylation > N-linked glycosylation > dolichol-phosphate-linked oligosaccharide precursor assembly

Genes assigned to this bin (2):
- TRITD2Av1G215590
- TRITD2Bv1G179820
